Glycerolipid metabolism in Oreochromis niloticus (part 1 of 2)

Class: Lipid metabolism. Proteins placed by automatic annotation (unreviewed entries).

Member: diacylglycerol kinase (ATP) (EC 2.7.1.107). Genes: dgkq (I3J9C9), si:dkey-172j4.3 (I3JIU4), dgkd (I3KKV4), dgkh (A0A669BIX8)
  a 1,2-diacyl-sn-glycerol + ATP = a 1,2-diacyl-sn-glycero-3-phosphate + ADP + H(+) [RHEA:10272]
  1,2-di-(9Z-octadecenoyl)-sn-glycerol + ATP = 1,2-di-(9Z-octadecenoyl)-sn-glycero-3-phosphate + ADP + H(+) [RHEA:40327]
Member: diacylglycerol kinase (ATP) (EC 2.7.1.107). Genes: dgki (I3KN39), dgkzb (A0A669BBH3)
  a 1,2-diacyl-sn-glycerol + ATP = a 1,2-diacyl-sn-glycero-3-phosphate + ADP + H(+) [RHEA:10272]
  1,2-di-(9Z-octadecenoyl)-sn-glycerol + ATP = 1,2-di-(9Z-octadecenoyl)-sn-glycero-3-phosphate + ADP + H(+) [RHEA:40327]
  1-octadecanoyl-2-(5Z,8Z,11Z,14Z-eicosatetraenoyl)-sn-glycerol + ATP = 1-octadecanoyl-2-(5Z,8Z,11Z,14Z-eicosatetraenoyl)-sn-glycero-3-phosphate + ADP + H(+) [RHEA:40323]
Member: diacylglycerol kinase (ATP) (EC 2.7.1.107). Genes: dgkab (I3KSY6), dgkg (A0A669BBR7), dgkaa (A0A669BXC2), dgkb (A0A669DG23)
  a 1,2-diacyl-sn-glycerol + ATP = a 1,2-diacyl-sn-glycero-3-phosphate + ADP + H(+) [RHEA:10272]
  1,2-di-(9Z-octadecenoyl)-sn-glycerol + ATP = 1,2-di-(9Z-octadecenoyl)-sn-glycero-3-phosphate + ADP + H(+) [RHEA:40327]
  1-octadecanoyl-2-(5Z,8Z,11Z,14Z-eicosatetraenoyl)-sn-glycerol + ATP = 1-octadecanoyl-2-(5Z,8Z,11Z,14Z-eicosatetraenoyl)-sn-glycero-3-phosphate + ADP + H(+) [RHEA:40323]
  1,2-didecanoyl-sn-glycerol + ATP = 1,2-didecanoyl-sn-glycero-3-phosphate + ADP + H(+) [RHEA:43428]
Member: diacylglycerol kinase (ATP) (EC 2.7.1.107); alkylglycerol kinase (EC 2.7.1.93). Genes: dgkzb (I3KPA2)
  a 1,2-diacyl-sn-glycerol + ATP = a 1,2-diacyl-sn-glycero-3-phosphate + ADP + H(+) [RHEA:10272]
  1,2-di-(9Z-octadecenoyl)-sn-glycerol + ATP = 1,2-di-(9Z-octadecenoyl)-sn-glycero-3-phosphate + ADP + H(+) [RHEA:40327]
  1-octadecanoyl-2-(5Z,8Z,11Z,14Z-eicosatetraenoyl)-sn-glycerol + ATP = 1-octadecanoyl-2-(5Z,8Z,11Z,14Z-eicosatetraenoyl)-sn-glycero-3-phosphate + ADP + H(+) [RHEA:40323]
  1,2-didecanoyl-sn-glycerol + ATP = 1,2-didecanoyl-sn-glycero-3-phosphate + ADP + H(+) [RHEA:43428]
  a 1-O-alkyl-sn-glycerol + ATP = a 1-O-alkyl-sn-glycero-3-phosphate + ADP + H(+) [RHEA:16937]
  1-O-alkyl-2-acyl-sn-glycerol + ATP = 1-O-alkyl-2-acyl-sn-glycero-3-phosphate + ADP + H(+) [RHEA:44072]
  1-O-hexadecyl-sn-glycerol + ATP = 1-O-hexadecyl-sn-glycero-3-phosphate + ADP + H(+) [RHEA:41672]
  1-O-hexadecyl-2-acetyl-sn-glycerol + ATP = 1-O-hexadecyl-2-acetyl-sn-glycero-3-phosphate + ADP + H(+) [RHEA:41676]
  1-O-hexadecyl-2-(5Z,8Z,11Z,14Z-eicosatetraenoyl)-sn-glycerol + ATP = 1-O-hexadecyl-2-(5Z,8Z,11Z,14Z-eicosatetraenoyl)-sn-glycero-3-phosphate + ADP + H(+) [RHEA:40403]
  1-hexadecanoyl-2-(9Z-octadecenoyl)-sn-glycerol + ATP = 1-hexadecanoyl-2-(9Z-octadecenoyl)-sn-glycero-3-phosphate + ADP + H(+) [RHEA:43416]
  1-O-hexadecyl-2-(9Z-octadecenoyl)-sn-glycerol + ATP = 1-O-hexadecyl-2-(9Z-octadecenoyl)-sn-glycero-3-phosphate + ADP + H(+) [RHEA:40407]
  1-hexadecanoyl-2-(5Z,8Z,11Z,14Z-eicosatetraenoyl)-sn-glycerol + ATP = 1-hexadecanoyl-2-(5Z,8Z,11Z,14Z-eicosatetraenoyl)-sn-glycero-3-phosphate + ADP + H(+) [RHEA:40335]
  1-eicosanoyl-2-(5Z,8Z,11Z,14Z)-eicosatetraenoyl-sn-glycerol + ATP = 1-eicosanoyl-2-(5Z,8Z,11Z,14Z)-eicosatetraenoyl-sn-glycero-3-phosphate + ADP + H(+) [RHEA:40331]
  1,2-di-(5Z,8Z,11Z,14Z)-eicosatetraenoyl-sn-glycerol + ATP = 1,2-di-(5Z,8Z,11Z,14Z)-eicosatetraenoyl-sn-glycero-3-phosphate + ADP + H(+) [RHEA:40351]
  1,2-ditetradecanoyl-sn-glycerol + ATP = 1,2-ditetradecanoyl-sn-glycero-3-phosphate + ADP + H(+) [RHEA:43444]
  1-(9Z-octadecenoyl)-2-hexadecanoyl-sn-glycerol + ATP = 1-(9Z)-octadecenoyl-2-hexadecanoyl-sn-glycero-3-phosphate + ADP + H(+) [RHEA:43420]
  1-octadecanoyl-2-(4Z,7Z,10Z,13Z,16Z,19Z-docosahexaenoyl)-sn-glycerol + ATP = 1-octadecanoyl-2-(4Z,7Z,10Z,13Z,16Z,19Z-docosahexaenoyl)-sn-glycero-3-phosphate + ADP + H(+) [RHEA:40359]
  1-octadecanoyl-2-(9Z-octadecenoyl)-sn-glycerol + ATP = 1-octadecanoyl-2-(9Z-octadecenoyl)-sn-glycero-3-phosphate + ADP + H(+) [RHEA:43424]
Member: diacylglycerol kinase (ATP) (EC 2.7.1.107); alkylglycerol kinase (EC 2.7.1.93). Genes: dgkzb (A0A669CMY8)
  a 1,2-diacyl-sn-glycerol + ATP = a 1,2-diacyl-sn-glycero-3-phosphate + ADP + H(+) [RHEA:10272]
  1,2-di-(9Z-octadecenoyl)-sn-glycerol + ATP = 1,2-di-(9Z-octadecenoyl)-sn-glycero-3-phosphate + ADP + H(+) [RHEA:40327]
  1-octadecanoyl-2-(5Z,8Z,11Z,14Z-eicosatetraenoyl)-sn-glycerol + ATP = 1-octadecanoyl-2-(5Z,8Z,11Z,14Z-eicosatetraenoyl)-sn-glycero-3-phosphate + ADP + H(+) [RHEA:40323]
  1,2-didecanoyl-sn-glycerol + ATP = 1,2-didecanoyl-sn-glycero-3-phosphate + ADP + H(+) [RHEA:43428]
  1-O-hexadecyl-sn-glycerol + ATP = 1-O-hexadecyl-sn-glycero-3-phosphate + ADP + H(+) [RHEA:41672]
  1-O-hexadecyl-2-acetyl-sn-glycerol + ATP = 1-O-hexadecyl-2-acetyl-sn-glycero-3-phosphate + ADP + H(+) [RHEA:41676]
  1-O-alkyl-2-acyl-sn-glycerol + ATP = 1-O-alkyl-2-acyl-sn-glycero-3-phosphate + ADP + H(+) [RHEA:44072]
  a 1-O-alkyl-sn-glycerol + ATP = a 1-O-alkyl-sn-glycero-3-phosphate + ADP + H(+) [RHEA:16937]
  1-O-hexadecyl-2-(5Z,8Z,11Z,14Z-eicosatetraenoyl)-sn-glycerol + ATP = 1-O-hexadecyl-2-(5Z,8Z,11Z,14Z-eicosatetraenoyl)-sn-glycero-3-phosphate + ADP + H(+) [RHEA:40403]
  1-hexadecanoyl-2-(9Z-octadecenoyl)-sn-glycerol + ATP = 1-hexadecanoyl-2-(9Z-octadecenoyl)-sn-glycero-3-phosphate + ADP + H(+) [RHEA:43416]
  1-O-hexadecyl-2-(9Z-octadecenoyl)-sn-glycerol + ATP = 1-O-hexadecyl-2-(9Z-octadecenoyl)-sn-glycero-3-phosphate + ADP + H(+) [RHEA:40407]
  1,2-di-(5Z,8Z,11Z,14Z)-eicosatetraenoyl-sn-glycerol + ATP = 1,2-di-(5Z,8Z,11Z,14Z)-eicosatetraenoyl-sn-glycero-3-phosphate + ADP + H(+) [RHEA:40351]
  1-eicosanoyl-2-(5Z,8Z,11Z,14Z)-eicosatetraenoyl-sn-glycerol + ATP = 1-eicosanoyl-2-(5Z,8Z,11Z,14Z)-eicosatetraenoyl-sn-glycero-3-phosphate + ADP + H(+) [RHEA:40331]
  1-hexadecanoyl-2-(5Z,8Z,11Z,14Z-eicosatetraenoyl)-sn-glycerol + ATP = 1-hexadecanoyl-2-(5Z,8Z,11Z,14Z-eicosatetraenoyl)-sn-glycero-3-phosphate + ADP + H(+) [RHEA:40335]
  1-(9Z-octadecenoyl)-2-hexadecanoyl-sn-glycerol + ATP = 1-(9Z)-octadecenoyl-2-hexadecanoyl-sn-glycero-3-phosphate + ADP + H(+) [RHEA:43420]
  1-octadecanoyl-2-(4Z,7Z,10Z,13Z,16Z,19Z-docosahexaenoyl)-sn-glycerol + ATP = 1-octadecanoyl-2-(4Z,7Z,10Z,13Z,16Z,19Z-docosahexaenoyl)-sn-glycero-3-phosphate + ADP + H(+) [RHEA:40359]
  1-octadecanoyl-2-(9Z-octadecenoyl)-sn-glycerol + ATP = 1-octadecanoyl-2-(9Z-octadecenoyl)-sn-glycero-3-phosphate + ADP + H(+) [RHEA:43424]
  1,2-ditetradecanoyl-sn-glycerol + ATP = 1,2-ditetradecanoyl-sn-glycero-3-phosphate + ADP + H(+) [RHEA:43444]
Member: diacylglycerol kinase (ATP) (EC 2.7.1.107); alkylglycerol kinase (EC 2.7.1.93). Genes: LOC100698887 (A0A669BE53)
  a 1,2-diacyl-sn-glycerol + ATP = a 1,2-diacyl-sn-glycero-3-phosphate + ADP + H(+) [RHEA:10272]
  1,2-di-(9Z-octadecenoyl)-sn-glycerol + ATP = 1,2-di-(9Z-octadecenoyl)-sn-glycero-3-phosphate + ADP + H(+) [RHEA:40327]
  1-octadecanoyl-2-(5Z,8Z,11Z,14Z-eicosatetraenoyl)-sn-glycerol + ATP = 1-octadecanoyl-2-(5Z,8Z,11Z,14Z-eicosatetraenoyl)-sn-glycero-3-phosphate + ADP + H(+) [RHEA:40323]
  1,2-didecanoyl-sn-glycerol + ATP = 1,2-didecanoyl-sn-glycero-3-phosphate + ADP + H(+) [RHEA:43428]
  1-O-hexadecyl-sn-glycerol + ATP = 1-O-hexadecyl-sn-glycero-3-phosphate + ADP + H(+) [RHEA:41672]
  1-O-alkyl-2-acyl-sn-glycerol + ATP = 1-O-alkyl-2-acyl-sn-glycero-3-phosphate + ADP + H(+) [RHEA:44072]
  a 1-O-alkyl-sn-glycerol + ATP = a 1-O-alkyl-sn-glycero-3-phosphate + ADP + H(+) [RHEA:16937]
  1-O-hexadecyl-2-acetyl-sn-glycerol + ATP = 1-O-hexadecyl-2-acetyl-sn-glycero-3-phosphate + ADP + H(+) [RHEA:41676]
  1-O-hexadecyl-2-(9Z-octadecenoyl)-sn-glycerol + ATP = 1-O-hexadecyl-2-(9Z-octadecenoyl)-sn-glycero-3-phosphate + ADP + H(+) [RHEA:40407]
  1-O-hexadecyl-2-(5Z,8Z,11Z,14Z-eicosatetraenoyl)-sn-glycerol + ATP = 1-O-hexadecyl-2-(5Z,8Z,11Z,14Z-eicosatetraenoyl)-sn-glycero-3-phosphate + ADP + H(+) [RHEA:40403]
  1-hexadecanoyl-2-(9Z-octadecenoyl)-sn-glycerol + ATP = 1-hexadecanoyl-2-(9Z-octadecenoyl)-sn-glycero-3-phosphate + ADP + H(+) [RHEA:43416]
  1,2-di-(5Z,8Z,11Z,14Z)-eicosatetraenoyl-sn-glycerol + ATP = 1,2-di-(5Z,8Z,11Z,14Z)-eicosatetraenoyl-sn-glycero-3-phosphate + ADP + H(+) [RHEA:40351]
  1-eicosanoyl-2-(5Z,8Z,11Z,14Z)-eicosatetraenoyl-sn-glycerol + ATP = 1-eicosanoyl-2-(5Z,8Z,11Z,14Z)-eicosatetraenoyl-sn-glycero-3-phosphate + ADP + H(+) [RHEA:40331]
  1-hexadecanoyl-2-(5Z,8Z,11Z,14Z-eicosatetraenoyl)-sn-glycerol + ATP = 1-hexadecanoyl-2-(5Z,8Z,11Z,14Z-eicosatetraenoyl)-sn-glycero-3-phosphate + ADP + H(+) [RHEA:40335]
  1,2-ditetradecanoyl-sn-glycerol + ATP = 1,2-ditetradecanoyl-sn-glycero-3-phosphate + ADP + H(+) [RHEA:43444]
  1-(9Z-octadecenoyl)-2-hexadecanoyl-sn-glycerol + ATP = 1-(9Z)-octadecenoyl-2-hexadecanoyl-sn-glycero-3-phosphate + ADP + H(+) [RHEA:43420]
  1-octadecanoyl-2-(9Z-octadecenoyl)-sn-glycerol + ATP = 1-octadecanoyl-2-(9Z-octadecenoyl)-sn-glycero-3-phosphate + ADP + H(+) [RHEA:43424]
  1-octadecanoyl-2-(4Z,7Z,10Z,13Z,16Z,19Z-docosahexaenoyl)-sn-glycerol + ATP = 1-octadecanoyl-2-(4Z,7Z,10Z,13Z,16Z,19Z-docosahexaenoyl)-sn-glycero-3-phosphate + ADP + H(+) [RHEA:40359]
Member: diacylglycerol kinase (ATP) (EC 2.7.1.107). Genes: dgke (A0A669CCD7)
  a 1,2-diacyl-sn-glycerol + ATP = a 1,2-diacyl-sn-glycero-3-phosphate + ADP + H(+) [RHEA:10272]
  1,2-di-(9Z-octadecenoyl)-sn-glycerol + ATP = 1,2-di-(9Z-octadecenoyl)-sn-glycero-3-phosphate + ADP + H(+) [RHEA:40327]
  1-octadecanoyl-2-(9Z,12Z)-octadecadienoyl-sn-glycerol + ATP = 1-octadecanoyl-2-(9Z,12Z-octadecadienoyl)-sn-glycero-3-phosphate + ADP + H(+) [RHEA:40339]
  1-hexadecanoyl-2-(5Z,8Z,11Z,14Z-eicosatetraenoyl)-sn-glycerol + ATP = 1-hexadecanoyl-2-(5Z,8Z,11Z,14Z-eicosatetraenoyl)-sn-glycero-3-phosphate + ADP + H(+) [RHEA:40335]
  1,2-di-(5Z,8Z,11Z,14Z)-eicosatetraenoyl-sn-glycerol + ATP = 1,2-di-(5Z,8Z,11Z,14Z)-eicosatetraenoyl-sn-glycero-3-phosphate + ADP + H(+) [RHEA:40351]
  1-eicosanoyl-2-(5Z,8Z,11Z,14Z)-eicosatetraenoyl-sn-glycerol + ATP = 1-eicosanoyl-2-(5Z,8Z,11Z,14Z)-eicosatetraenoyl-sn-glycero-3-phosphate + ADP + H(+) [RHEA:40331]
  1,2-di-(9Z,12Z-octadecadienoyl)-sn-glycerol + ATP = 1,2-di-(9Z,12Z-octadecadienoyl)-sn-glycero-3-phosphate + ADP + H(+) [RHEA:40355]
Member: diacylglycerol kinase (ATP) (EC 2.7.1.107). Genes: dgke (A0A669F939)
  a 1,2-diacyl-sn-glycerol + ATP = a 1,2-diacyl-sn-glycero-3-phosphate + ADP + H(+) [RHEA:10272]
  1,2-di-(9Z-octadecenoyl)-sn-glycerol + ATP = 1,2-di-(9Z-octadecenoyl)-sn-glycero-3-phosphate + ADP + H(+) [RHEA:40327]
  1-octadecanoyl-2-(9Z,12Z)-octadecadienoyl-sn-glycerol + ATP = 1-octadecanoyl-2-(9Z,12Z-octadecadienoyl)-sn-glycero-3-phosphate + ADP + H(+) [RHEA:40339]
  1,2-di-(5Z,8Z,11Z,14Z)-eicosatetraenoyl-sn-glycerol + ATP = 1,2-di-(5Z,8Z,11Z,14Z)-eicosatetraenoyl-sn-glycero-3-phosphate + ADP + H(+) [RHEA:40351]
  1-eicosanoyl-2-(5Z,8Z,11Z,14Z)-eicosatetraenoyl-sn-glycerol + ATP = 1-eicosanoyl-2-(5Z,8Z,11Z,14Z)-eicosatetraenoyl-sn-glycero-3-phosphate + ADP + H(+) [RHEA:40331]
  1-hexadecanoyl-2-(5Z,8Z,11Z,14Z-eicosatetraenoyl)-sn-glycerol + ATP = 1-hexadecanoyl-2-(5Z,8Z,11Z,14Z-eicosatetraenoyl)-sn-glycero-3-phosphate + ADP + H(+) [RHEA:40335]
  1,2-di-(9Z,12Z-octadecadienoyl)-sn-glycerol + ATP = 1,2-di-(9Z,12Z-octadecadienoyl)-sn-glycero-3-phosphate + ADP + H(+) [RHEA:40355]
Member: retinol O-fatty-acyltransferase (EC 2.3.1.76); diacylglycerol O-acyltransferase (EC 2.3.1.20). Genes: LOC100691118 (I3JFC1)
  2-(9Z-octadecenoyl)-glycerol + hexadecanoyl-CoA = 1-hexadecanoyl-2-(9Z-octadecenoyl)-sn-glycerol + CoA [RHEA:38071]
  1-O-(9Z-octadecenyl)-glycerol + (9Z)-octadecenoyl-CoA = 1-O-(9Z-octadecyl)-3-(9Z-octadecenoyl)-glycerol + CoA [RHEA:55340]
  1-octadecanoyl-2-(5Z,8Z,11Z,14Z-eicosatetraenoyl)-sn-glycerol + (9Z)-octadecenoyl-CoA = 1-octadecanoyl-2-(5Z,8Z,11Z,14Z)-eicosatetraenoyl-3-(9Z)-octadecenoyl-sn-glycerol + CoA [RHEA:38307]
  1,2-di-(9Z-octadecenoyl)-sn-glycerol + (9Z)-octadecenoyl-CoA = 1,2,3-tri-(9Z-octadecenoyl)-glycerol + CoA [RHEA:38219]
  all-trans-retinol + an acyl-CoA = an all-trans-retinyl ester + CoA [RHEA:11488]
  1,2-di-(9Z-octadecenoyl)-glycerol + (9Z)-octadecenoate + H(+) = 1,2,3-tri-(9Z-octadecenoyl)-glycerol + H2O [RHEA:38379]
  13-cis-retinol + hexadecanoyl-CoA = 13-cis-retinyl hexadecanoate + CoA [RHEA:55296]
  hexadecan-1-ol + hexadecanoyl-CoA = hexadecyl hexadecanoate + CoA [RHEA:38167]
  1,2-di-(9Z-octadecenoyl)-sn-glycerol + hexadecanoyl-CoA = 1,2-di-(9Z)-octadecenoyl-3-hexadecanoyl-sn-glycerol + CoA [RHEA:38163]
  2,3-di-(9Z)-octadecenoyl-sn-glycerol + (9Z)-octadecenoyl-CoA = 1,2,3-tri-(9Z-octadecenoyl)-glycerol + CoA [RHEA:38439]
  2-(9Z-octadecenoyl)-glycerol + (9Z)-octadecenoyl-CoA = 1,2-di-(9Z-octadecenoyl)-sn-glycerol + CoA [RHEA:37911]
  1-(9Z-octadecenoyl)-glycerol + (9Z)-octadecenoyl-CoA = 1,2-di-(9Z-octadecenoyl)-glycerol + CoA [RHEA:37915]
  1,3-di-(9Z-octadecenoyl)-glycerol + (9Z)-octadecenoyl-CoA = 1,2,3-tri-(9Z-octadecenoyl)-glycerol + CoA [RHEA:38435]
  hexadecane-1,2-diol + 2 hexadecanoyl-CoA = 1,2-O,O-dihexadecanoyl-1,2-hexadecanediol + 2 CoA [RHEA:38211]
  1-O-(9Z-octadecyl)-3-(9Z-octadecenoyl)-glycerol + (9Z)-octadecenoyl-CoA = 1-O-(9Z-octadecenyl)-2,3-di-(9Z-octadecenoyl)glycerol + CoA [RHEA:55344]
  all-trans-retinol + hexadecanoyl-CoA = all-trans-retinyl hexadecanoate + CoA [RHEA:38175]
  hexadecane-1,2-diol + hexadecanoyl-CoA = 2-hydroxyhexadecyl hexadecanoate + CoA [RHEA:38171]
  an acyl-CoA + a 1,2-diacyl-sn-glycerol = a triacyl-sn-glycerol + CoA [RHEA:10868]
Member: retinol O-fatty-acyltransferase (EC 2.3.1.76); diacylglycerol O-acyltransferase (EC 2.3.1.20). Genes: dgat1a (A0A669EFA7)
  1,2-di-(9Z-octadecenoyl)-sn-glycerol + (9Z)-octadecenoyl-CoA = 1,2,3-tri-(9Z-octadecenoyl)-glycerol + CoA [RHEA:38219]
  all-trans-retinol + an acyl-CoA = an all-trans-retinyl ester + CoA [RHEA:11488]
  1-octadecanoyl-2-(5Z,8Z,11Z,14Z-eicosatetraenoyl)-sn-glycerol + (9Z)-octadecenoyl-CoA = 1-octadecanoyl-2-(5Z,8Z,11Z,14Z)-eicosatetraenoyl-3-(9Z)-octadecenoyl-sn-glycerol + CoA [RHEA:38307]
  1-O-(9Z-octadecenyl)-glycerol + (9Z)-octadecenoyl-CoA = 1-O-(9Z-octadecyl)-3-(9Z-octadecenoyl)-glycerol + CoA [RHEA:55340]
  1,2-di-(9Z-octadecenoyl)-glycerol + (9Z)-octadecenoate + H(+) = 1,2,3-tri-(9Z-octadecenoyl)-glycerol + H2O [RHEA:38379]
  2-(9Z-octadecenoyl)-glycerol + hexadecanoyl-CoA = 1-hexadecanoyl-2-(9Z-octadecenoyl)-sn-glycerol + CoA [RHEA:38071]
  1,3-di-(9Z-octadecenoyl)-glycerol + (9Z)-octadecenoyl-CoA = 1,2,3-tri-(9Z-octadecenoyl)-glycerol + CoA [RHEA:38435]
  hexadecane-1,2-diol + 2 hexadecanoyl-CoA = 1,2-O,O-dihexadecanoyl-1,2-hexadecanediol + 2 CoA [RHEA:38211]
  1-O-(9Z-octadecyl)-3-(9Z-octadecenoyl)-glycerol + (9Z)-octadecenoyl-CoA = 1-O-(9Z-octadecenyl)-2,3-di-(9Z-octadecenoyl)glycerol + CoA [RHEA:55344]
  2,3-di-(9Z)-octadecenoyl-sn-glycerol + (9Z)-octadecenoyl-CoA = 1,2,3-tri-(9Z-octadecenoyl)-glycerol + CoA [RHEA:38439]
  1,2-di-(9Z-octadecenoyl)-sn-glycerol + hexadecanoyl-CoA = 1,2-di-(9Z)-octadecenoyl-3-hexadecanoyl-sn-glycerol + CoA [RHEA:38163]
  hexadecan-1-ol + hexadecanoyl-CoA = hexadecyl hexadecanoate + CoA [RHEA:38167]
  2-(9Z-octadecenoyl)-glycerol + (9Z)-octadecenoyl-CoA = 1,2-di-(9Z-octadecenoyl)-sn-glycerol + CoA [RHEA:37911]
  1-(9Z-octadecenoyl)-glycerol + (9Z)-octadecenoyl-CoA = 1,2-di-(9Z-octadecenoyl)-glycerol + CoA [RHEA:37915]
  13-cis-retinol + hexadecanoyl-CoA = 13-cis-retinyl hexadecanoate + CoA [RHEA:55296]
  an acyl-CoA + a 1,2-diacyl-sn-glycerol = a triacyl-sn-glycerol + CoA [RHEA:10868]
  hexadecane-1,2-diol + hexadecanoyl-CoA = 2-hydroxyhexadecyl hexadecanoate + CoA [RHEA:38171]
  all-trans-retinol + hexadecanoyl-CoA = all-trans-retinyl hexadecanoate + CoA [RHEA:38175]
Member. Genes: dgkd (A0A669E263)
  1,2-di-(9Z-octadecenoyl)-sn-glycerol + ATP = 1,2-di-(9Z-octadecenoyl)-sn-glycero-3-phosphate + ADP + H(+) [RHEA:40327]
Member: diacylglycerol kinase (ATP) (EC 2.7.1.107). Genes: dgkq (I3J9C8), si:dkey-172j4.3 (I3JIU3), dgkh (I3KHJ7), dgkd (A0A669BE16), dgke (A0A669DJW9)
  1,2-di-(9Z-octadecenoyl)-sn-glycerol + ATP = 1,2-di-(9Z-octadecenoyl)-sn-glycero-3-phosphate + ADP + H(+) [RHEA:40327]
  a 1,2-diacyl-sn-glycerol + ATP = a 1,2-diacyl-sn-glycero-3-phosphate + ADP + H(+) [RHEA:10272]
Member: diacylglycerol kinase (ATP) (EC 2.7.1.107); acylglycerol kinase (EC 2.7.1.94); ceramide kinase (EC 2.7.1.138). Genes: agk (A0A669CV60)
  1,2-di-(9Z-octadecenoyl)-sn-glycerol + ATP = 1,2-di-(9Z-octadecenoyl)-sn-glycero-3-phosphate + ADP + H(+) [RHEA:40327]
  a 1,2-diacyl-sn-glycerol + ATP = a 1,2-diacyl-sn-glycero-3-phosphate + ADP + H(+) [RHEA:10272]
  a monoacylglycerol + ATP = a monoacyl-sn-glycero-3-phosphate + ADP + H(+) [RHEA:19293]
  1-(9Z-octadecenoyl)-sn-glycerol + ATP = 1-(9Z-octadecenoyl)-sn-glycero-3-phosphate + ADP + H(+) [RHEA:41079]
  an N-acylsphing-4-enine + ATP = an N-acylsphing-4-enine 1-phosphate + ADP + H(+) [RHEA:17929]
  a 1-acyl-sn-glycerol + ATP = a 1-acyl-sn-glycero-3-phosphate + ADP + H(+) [RHEA:33747]
  1-(5Z,8Z,11Z,14Z-eicosatetraenoyl)-sn-glycerol + ATP = 1-(5Z,8Z,11Z,14Z-eicosatetraenoyl)-sn-glycero-3-phosphate + ADP + H(+) [RHEA:43328]
  a 2-acylglycerol + ATP = a 2-acyl-sn-glycerol 3-phosphate + ADP + H(+) [RHEA:39847]
  1-hexadecanoyl-sn-glycerol + ATP = 1-hexadecanoyl-sn-glycero-3-phosphate + ADP + H(+) [RHEA:43308]
  N-(hexanoyl)sphing-4-enine + ATP = N-hexanoylsphing-4-enine 1-phosphate + ADP + H(+) [RHEA:43312]
  2-(5Z,8Z,11Z,14Z-eicosatetraenoyl)-glycerol + ATP = 2-(5Z,8Z,11Z,14Z-eicosatetraenoyl)-sn-glycero-3-phosphate + ADP + H(+) [RHEA:43316]
Member: diacylglycerol kinase (ATP) (EC 2.7.1.107); acylglycerol kinase (EC 2.7.1.94); ceramide kinase (EC 2.7.1.138). Genes: agk (A0A669B142)
  1,2-di-(9Z-octadecenoyl)-sn-glycerol + ATP = 1,2-di-(9Z-octadecenoyl)-sn-glycero-3-phosphate + ADP + H(+) [RHEA:40327]
  a 1,2-diacyl-sn-glycerol + ATP = a 1,2-diacyl-sn-glycero-3-phosphate + ADP + H(+) [RHEA:10272]
  a 1-acyl-sn-glycerol + ATP = a 1-acyl-sn-glycero-3-phosphate + ADP + H(+) [RHEA:33747]
  1-(5Z,8Z,11Z,14Z-eicosatetraenoyl)-sn-glycerol + ATP = 1-(5Z,8Z,11Z,14Z-eicosatetraenoyl)-sn-glycero-3-phosphate + ADP + H(+) [RHEA:43328]
  a monoacylglycerol + ATP = a monoacyl-sn-glycero-3-phosphate + ADP + H(+) [RHEA:19293]
  a 2-acylglycerol + ATP = a 2-acyl-sn-glycerol 3-phosphate + ADP + H(+) [RHEA:39847]
  1-(9Z-octadecenoyl)-sn-glycerol + ATP = 1-(9Z-octadecenoyl)-sn-glycero-3-phosphate + ADP + H(+) [RHEA:41079]
  an N-acylsphing-4-enine + ATP = an N-acylsphing-4-enine 1-phosphate + ADP + H(+) [RHEA:17929]
  1-hexadecanoyl-sn-glycerol + ATP = 1-hexadecanoyl-sn-glycero-3-phosphate + ADP + H(+) [RHEA:43308]
  N-(hexanoyl)sphing-4-enine + ATP = N-hexanoylsphing-4-enine 1-phosphate + ADP + H(+) [RHEA:43312]
  2-(5Z,8Z,11Z,14Z-eicosatetraenoyl)-glycerol + ATP = 2-(5Z,8Z,11Z,14Z-eicosatetraenoyl)-sn-glycero-3-phosphate + ADP + H(+) [RHEA:43316]
Member: diacylglycerol kinase (ATP) (EC 2.7.1.107). Genes: dgki (I3KN38), LOC100698887 (A0A669BWB7), dgkzb (A0A669D4E1)
  1,2-di-(9Z-octadecenoyl)-sn-glycerol + ATP = 1,2-di-(9Z-octadecenoyl)-sn-glycero-3-phosphate + ADP + H(+) [RHEA:40327]
  a 1,2-diacyl-sn-glycerol + ATP = a 1,2-diacyl-sn-glycero-3-phosphate + ADP + H(+) [RHEA:10272]
  1-octadecanoyl-2-(5Z,8Z,11Z,14Z-eicosatetraenoyl)-sn-glycerol + ATP = 1-octadecanoyl-2-(5Z,8Z,11Z,14Z-eicosatetraenoyl)-sn-glycero-3-phosphate + ADP + H(+) [RHEA:40323]
Member: diacylglycerol kinase (ATP) (EC 2.7.1.107). Genes: dgkb (I3JHD4), dgkg (I3K800), dgkab (I3KSY7), dgkaa (A0A669B3S8)
  1,2-di-(9Z-octadecenoyl)-sn-glycerol + ATP = 1,2-di-(9Z-octadecenoyl)-sn-glycero-3-phosphate + ADP + H(+) [RHEA:40327]
  a 1,2-diacyl-sn-glycerol + ATP = a 1,2-diacyl-sn-glycero-3-phosphate + ADP + H(+) [RHEA:10272]
  1-octadecanoyl-2-(5Z,8Z,11Z,14Z-eicosatetraenoyl)-sn-glycerol + ATP = 1-octadecanoyl-2-(5Z,8Z,11Z,14Z-eicosatetraenoyl)-sn-glycero-3-phosphate + ADP + H(+) [RHEA:40323]
  1,2-didecanoyl-sn-glycerol + ATP = 1,2-didecanoyl-sn-glycero-3-phosphate + ADP + H(+) [RHEA:43428]
Member: diacylglycerol kinase (ATP) (EC 2.7.1.107); alkylglycerol kinase (EC 2.7.1.93). Genes: LOC100698887 (I3J790), dgkzb (A0A669F9Z2)
  1,2-di-(9Z-octadecenoyl)-sn-glycerol + ATP = 1,2-di-(9Z-octadecenoyl)-sn-glycero-3-phosphate + ADP + H(+) [RHEA:40327]
  a 1,2-diacyl-sn-glycerol + ATP = a 1,2-diacyl-sn-glycero-3-phosphate + ADP + H(+) [RHEA:10272]
  1-octadecanoyl-2-(5Z,8Z,11Z,14Z-eicosatetraenoyl)-sn-glycerol + ATP = 1-octadecanoyl-2-(5Z,8Z,11Z,14Z-eicosatetraenoyl)-sn-glycero-3-phosphate + ADP + H(+) [RHEA:40323]
  1,2-didecanoyl-sn-glycerol + ATP = 1,2-didecanoyl-sn-glycero-3-phosphate + ADP + H(+) [RHEA:43428]
  1-O-hexadecyl-sn-glycerol + ATP = 1-O-hexadecyl-sn-glycero-3-phosphate + ADP + H(+) [RHEA:41672]
  a 1-O-alkyl-sn-glycerol + ATP = a 1-O-alkyl-sn-glycero-3-phosphate + ADP + H(+) [RHEA:16937]
  1-O-alkyl-2-acyl-sn-glycerol + ATP = 1-O-alkyl-2-acyl-sn-glycero-3-phosphate + ADP + H(+) [RHEA:44072]
  1-O-hexadecyl-2-acetyl-sn-glycerol + ATP = 1-O-hexadecyl-2-acetyl-sn-glycero-3-phosphate + ADP + H(+) [RHEA:41676]
  1-O-hexadecyl-2-(9Z-octadecenoyl)-sn-glycerol + ATP = 1-O-hexadecyl-2-(9Z-octadecenoyl)-sn-glycero-3-phosphate + ADP + H(+) [RHEA:40407]
  1-O-hexadecyl-2-(5Z,8Z,11Z,14Z-eicosatetraenoyl)-sn-glycerol + ATP = 1-O-hexadecyl-2-(5Z,8Z,11Z,14Z-eicosatetraenoyl)-sn-glycero-3-phosphate + ADP + H(+) [RHEA:40403]
  1-hexadecanoyl-2-(9Z-octadecenoyl)-sn-glycerol + ATP = 1-hexadecanoyl-2-(9Z-octadecenoyl)-sn-glycero-3-phosphate + ADP + H(+) [RHEA:43416]
  1-hexadecanoyl-2-(5Z,8Z,11Z,14Z-eicosatetraenoyl)-sn-glycerol + ATP = 1-hexadecanoyl-2-(5Z,8Z,11Z,14Z-eicosatetraenoyl)-sn-glycero-3-phosphate + ADP + H(+) [RHEA:40335]
  1,2-di-(5Z,8Z,11Z,14Z)-eicosatetraenoyl-sn-glycerol + ATP = 1,2-di-(5Z,8Z,11Z,14Z)-eicosatetraenoyl-sn-glycero-3-phosphate + ADP + H(+) [RHEA:40351]
  1-eicosanoyl-2-(5Z,8Z,11Z,14Z)-eicosatetraenoyl-sn-glycerol + ATP = 1-eicosanoyl-2-(5Z,8Z,11Z,14Z)-eicosatetraenoyl-sn-glycero-3-phosphate + ADP + H(+) [RHEA:40331]
  1-octadecanoyl-2-(9Z-octadecenoyl)-sn-glycerol + ATP = 1-octadecanoyl-2-(9Z-octadecenoyl)-sn-glycero-3-phosphate + ADP + H(+) [RHEA:43424]
  1-(9Z-octadecenoyl)-2-hexadecanoyl-sn-glycerol + ATP = 1-(9Z)-octadecenoyl-2-hexadecanoyl-sn-glycero-3-phosphate + ADP + H(+) [RHEA:43420]
  1-octadecanoyl-2-(4Z,7Z,10Z,13Z,16Z,19Z-docosahexaenoyl)-sn-glycerol + ATP = 1-octadecanoyl-2-(4Z,7Z,10Z,13Z,16Z,19Z-docosahexaenoyl)-sn-glycero-3-phosphate + ADP + H(+) [RHEA:40359]
  1,2-ditetradecanoyl-sn-glycerol + ATP = 1,2-ditetradecanoyl-sn-glycero-3-phosphate + ADP + H(+) [RHEA:43444]
